One subsystem of EMBL GEMs Azonexus hydrophilus DSM 23864, a genome-scale metabolic model of Azonexus hydrophilus DSM 23864: 4 reactions and 4 genes.
The model file names no subsystems; reactions are grouped by the subsystem or pathway that their identifiers have in BiGG, VMH, KEGG or MetaCyc, so a group may be only a fragment of its pathway.

reaction | equation | compartment | EC | gene rule | PMID
2 Methylprop 2 enoyl CoA  2 Methylbut 2 enoyl CoA | H2O + Trans-2-Methylbut-2-enoyl-CoA <-> (S)-3-Hydroxy-2-methylbutyryl-CoA | cytosol | 4.2.1.17 | WP_028993736.1 | -
3 hydroxyacyl CoA dehydrogenase  2 Methylacetoacetyl CoA | NAD+ + (S)-3-Hydroxy-2-methylbutyryl-CoA <-> H+ + NADH + 2-Methyl-3-acetoacetyl-CoA | cytosol | 1.1.1.35 | WP_028995825.1 | -
2-Methylacetyl-CoA thiolase | CoA + 2-Methyl-3-acetoacetyl-CoA -> Acetyl-CoA + Propanoyl-CoA | cytosol | 2.3.1.9 | WP_028995824.1 or WP_028996028.1 | -
2-oxoisovalerate dehydrogenase (acylating; 3-methyl-2-oxopentanoate) | (S)-3-Methyl-2-oxopentanoate + CoA + NAD+ -> CO2 + NADH + 2-Methylbutanoyl-CoA | cytosol | 1.2.1.25 | - | -

Subsystem: Valine, leucine and isoleucine degradation